Organism: Lutibacter profundi. Proteins placed by automatic annotation (unreviewed entries).

Member: D-alanine--D-alanine ligase (EC 6.3.2.4). Genes: ddl (Lupro_04580, A0A0X8G5P6)
  2 D-alanine + ATP = D-alanyl-D-alanine + ADP + phosphate + H(+) [RHEA:11224]
Member: UDP-N-acetylmuramate dehydrogenase (EC 1.3.1.98). Genes: murB (Lupro_03390, A0A0X8G5A8)
  UDP-N-acetyl-alpha-D-muramate + NADP(+) = UDP-N-acetyl-3-O-(1-carboxyvinyl)-alpha-D-glucosamine + NADPH + H(+) [RHEA:12248]
Member: glutamate racemase (EC 5.1.1.3). Genes: murI (Lupro_06625, A0A0X8G6I4)
  L-glutamate = D-glutamate [RHEA:12813]
Member: UDP-N-acetylmuramoyl-L-alanine--D-glutamate ligase (EC 6.3.2.9). Genes: murD (Lupro_11005, A0A0X8G824)
  UDP-N-acetyl-alpha-D-muramoyl-L-alanine + D-glutamate + ATP = UDP-N-acetyl-alpha-D-muramoyl-L-alanyl-D-glutamate + ADP + phosphate + H(+) [RHEA:16429]
Member: UDP-N-acetylglucosamine 1-carboxyvinyltransferase (EC 2.5.1.7). Genes: murA (Lupro_01505, A0A109RMY2)
  phosphoenolpyruvate + UDP-N-acetyl-alpha-D-glucosamine = UDP-N-acetyl-3-O-(1-carboxyvinyl)-alpha-D-glucosamine + phosphate [RHEA:18681]
Member: UDP-N-acetylmuramate--L-alanine ligase (EC 6.3.2.8). Genes: murC (Lupro_11020, A0A109RP25)
  UDP-N-acetyl-alpha-D-muramate + L-alanine + ATP = UDP-N-acetyl-alpha-D-muramoyl-L-alanine + ADP + phosphate + H(+) [RHEA:23372]
Member: UDP-N-acetylmuramoyl-L-alanyl-D-glutamate--2,6-diaminopimelate ligase (EC 6.3.2.13). Genes: murE (Lupro_10995, A0A0X8G803)
  UDP-N-acetyl-alpha-D-muramoyl-L-alanyl-D-glutamate + meso-2,6-diaminopimelate + ATP = UDP-N-acetyl-alpha-D-muramoyl-L-alanyl-gamma-D-glutamyl-meso-2,6-diaminopimelate + ADP + phosphate + H(+) [RHEA:23676]
Member: UDP-N-acetylmuramoyl-tripeptide--D-alanyl-D-alanine ligase (EC 6.3.2.10). Genes: murF (Lupro_12255, A0A0X8G8E2)
  D-alanyl-D-alanine + UDP-N-acetyl-alpha-D-muramoyl-L-alanyl-gamma-D-glutamyl-meso-2,6-diaminopimelate + ATP = UDP-N-acetyl-alpha-D-muramoyl-L-alanyl-gamma-D-glutamyl-meso-2,6-diaminopimeloyl-D-alanyl-D-alanine + ADP + phosphate + H(+) [RHEA:28374]
Member: phospho-N-acetylmuramoyl-pentapeptide-transferase (EC 2.7.8.13). Genes: mraY (Lupro_11000, A0A0X8G843)
  UDP-N-acetyl-alpha-D-muramoyl-L-alanyl-gamma-D-glutamyl-meso-2,6-diaminopimeloyl-D-alanyl-D-alanine + di-trans,octa-cis-undecaprenyl phosphate = di-trans,octa-cis-undecaprenyl diphospho-N-acetyl-alpha-D-muramoyl-L-alanyl-D-glutamyl-meso-2,6-diaminopimeloyl-D-alanyl-D-alanine + UMP [RHEA:28386]
Member: undecaprenyldiphospho-muramoylpentapeptide beta-N-acetylglucosaminyltransferase (EC 2.4.1.227). Genes: murG (Lupro_11015, A0A0X8G855)
  di-trans,octa-cis-undecaprenyl diphospho-N-acetyl-alpha-D-muramoyl-L-alanyl-D-glutamyl-meso-2,6-diaminopimeloyl-D-alanyl-D-alanine + UDP-N-acetyl-alpha-D-glucosamine = di-trans,octa-cis-undecaprenyl diphospho-[N-acetyl-alpha-D-glucosaminyl-(1->4)]-N-acetyl-alpha-D-muramoyl-L-alanyl-D-glutamyl-meso-2,6-diaminopimeloyl-D-alanyl-D-alanine + UDP + H(+) [RHEA:31227]

Pathway: peptidoglycan biosynthesis (cell wall biogenesis) in Lutibacter profundi.
